# Benzoate degradation - Levilactobacillus zymae
KEGG pathway lzy00362
Organism: Levilactobacillus zymae (Prokaryotes > Bacteria > Bacilli > Levilactobacillus)
Genes are placed on KEGG's reference pathway by orthology. The organism may not use every step.
Class: Metabolism > Xenobiotics biodegradation and metabolism

## Reactions
- 2-Hydroxymuconate <=> gamma-Oxalocrotonate (R03966, EC 5.3.2.6). Catalysed by 4-oxalocrotonate tautomerase: LZ3411_1364.
- 2-Carboxy-2,5-dihydro-5-oxofuran-2-acetate <=> 2-Oxo-2,3-dihydrofuran-5-acetate. 2-Carboxy-2,5-dihydro-5-oxofuran-2-acetate <=> 2-Oxo-2,3-dihydrofuran-5-acetate + CO2 (R03470, EC 4.1.1.44). Catalysed by 4-carboxymuconolactone decarboxylase: LZ3411_0819.
- Acetoacetyl-CoA => Acetyl-CoA. 2 Acetyl-CoA <=> CoA + Acetoacetyl-CoA (R00238, EC 2.3.1.9). Catalysed by acetyl-CoA C-acetyltransferase: LZ3411_2371.
